Organism: Homo sapiens
Modification: phosphorylation
Evidence: text mining, prediction, high-throughput screens or automatic expansion of pathway diagrams; not curated as such by hand; the effect may be indirect

Proteins and sites reported downstream:
- MAPT: Ser396 [REACH; PMID 32050516]; Ser721 [REACH; PMID 32050516]

Upstream protein: CD2AP
Protein name: CD2-associated protein